Trabala vishnou gigantina nucleopolyhedrovirus wuqi
===================================================

Carbohydrate-active enzymes of this genome, by CAZy family (locus or protein name [GenBank protein]).
Taxonomy ID: 2863583
Lineage: Viruses; Viruses incertae sedis; Naldaviricetes; Lefavirales; Baculoviridae; Alphabaculovirus; Alphabaculovirus travishnous
Glycoside Hydrolases (GH) in 1 proteins; GlycosylTransferases (GT) in 1 proteins; Polysaccharide Lyases (PL) in 1 proteins; Auxiliary Activitys (AA) in 1 proteins; Carbohydrate-Binding Modules (CBM) in 2 proteins

GH18
  Trvi_ORF58 [QYC92664.1]
GT1
  Trvi_ORF142 (EgT) [QYC92667.1]
PL23
  Trvi_ORF57 (Odv-e66) [QYC92660.1]
AA10
  Trvi_ORF56 (Gp37) [QYC92716.1]
CBM14
  Trvi_ORF92 (Pif-8) [QYC92656.1]
  Trvi_ORF9 (Ac145) [QYC92777.1]